# Fructose and mannose metabolism - Mycobacterium seoulense
KEGG pathway mseo00051
Organism: Mycobacterium seoulense (Prokaryotes > Bacteria > Actinomycetota > Mycobacterium)
Projected from a reference pathway through KEGG orthologs, so not all of it need apply to this organism.
Class: Metabolism > Carbohydrate metabolism

GDP-Man biosynthesis, Fru-6P => GDP-Man (module M01000, complete in this genome)
1) D-Fructose 6-phosphate <=> D-Mannose 6-phosphate. D-Mannose 6-phosphate <=> D-Fructose 6-phosphate (R00772, EC 5.3.1.8). Catalysed by mannose-6-phosphate isomerase: manA (MSEO_51200).
2) D-Mannose 6-phosphate <=> D-Mannose 1-phosphate (R01818, EC 5.4.2.8). Catalysed by phosphomannomutase: MSEO_50480, MSEO_50490, manB (MSEO_51180).
3) D-Mannose 1-phosphate => GDP-mannose. GTP + D-Mannose 1-phosphate <=> Diphosphate + GDP-mannose (R00885, EC 2.7.7.13). Catalysed by mannose-1-phosphate guanylyltransferase: rmlA2 (MSEO_51090).

GDP-L-Fuc biosynthesis, GDP-Man => GDP-L-Fuc (module M01016, complete in this genome)
1) GDP-mannose => GDP-4-dehydro-6-deoxy-D-mannose. GDP-mannose <=> GDP-4-dehydro-6-deoxy-D-mannose + H2O (R00888, EC 4.2.1.47). Catalysed by GDPmannose 4,6-dehydratase: gmdA (MSEO_09920).
2) GDP-4-dehydro-6-deoxy-D-mannose => GDP-L-fucose. GDP-L-fucose + NADP+ <=> GDP-4-dehydro-6-deoxy-D-mannose + NADPH + H+ (R05692, EC 1.1.1.271). Catalysed by GDP-L-fucose synthase: epiA (MSEO_09910).

Further reactions
- D-Fructose => D-Fructose 6-phosphate. ATP + D-Fructose <=> ADP + D-Fructose 6-phosphate (R00760, EC 2.7.1.4). Catalysed by fructokinase: MSEO_29080.
- D-Fructose 6-phosphate => D-Fructose 1,6-bisphosphate. ATP + D-Fructose 6-phosphate <=> ADP + D-Fructose 1,6-bisphosphate (R00756, EC 2.7.1.11). Catalysed by 6-phosphofructokinase 2: pfkB (MSEO_01050); ATP-dependent phosphofructokinase / diphosphate-dependent phosphofructokinase: pfkA (MSEO_03790).
- D-Fructose 1,6-bisphosphate => D-Fructose 6-phosphate. D-Fructose 1,6-bisphosphate + H2O <=> D-Fructose 6-phosphate + Orthophosphate (R00762, EC 3.1.3.11). Catalysed by fructose-1,6-bisphosphatase II: glpX (MSEO_27050).
- D-Fructose 6-phosphate <=> D-Fructose 1,6-bisphosphate. Diphosphate + D-Fructose 6-phosphate <=> Orthophosphate + D-Fructose 1,6-bisphosphate (R00764, EC 2.7.1.90). Catalysed by ATP-dependent phosphofructokinase / diphosphate-dependent phosphofructokinase: pfkA.
- D-Fructose 1,6-bisphosphate <=> D-Glyceraldehyde 3-phosphate. D-Fructose 1,6-bisphosphate <=> Glycerone phosphate + D-Glyceraldehyde 3-phosphate (R01068, EC 4.1.2.13). Catalysed by fructose-bisphosphate aldolase, class I: MSEO_40510; fructose-bisphosphate aldolase, class II: fba (MSEO_45010).
- D-Glyceraldehyde 3-phosphate <=> Glycerone phosphate (R01015, EC 5.3.1.1). Catalysed by triosephosphate isomerase (TIM): tpiA (MSEO_08920).
- D-Fructose 1-phosphate <=> Glycerone phosphate + D-Glyceraldehyde (R02568, EC 4.1.2.13). Catalysed by fructose-bisphosphate aldolase, class I: MSEO_40510; fructose-bisphosphate aldolase, class II: fba.
- L-Sorbose => D-Sorbitol. D-Sorbitol + FAD <=> FADH2 + L-Sorbose (R02925, EC 1.1.99.21). Catalysed by D-sorbitol/glycerol dehydrogenase (acceptor) large subunit: MSEO_20530.
- D-Sorbitol <=> D-Fructose. D-Sorbitol + NAD+ <=> D-Fructose + NADH + H+ (R00875, EC 1.1.1.14). Catalysed by L-iditol 2-dehydrogenase: MSEO_42350.
- L-Fuculose 1-phosphate => (S)-Lactaldehyde + Glycerone phosphate. L-Fuculose 1-phosphate <=> Glycerone phosphate + (S)-Lactaldehyde (R02262, EC 4.1.2.17). Catalysed by L-fuculose-phosphate aldolase: fucA (MSEO_48790).
- D-Allose 6-phosphate <=> D-Allulose 6-phosphate (R09030, EC 5.3.1.6). Catalysed by ribose 5-phosphate isomerase B: rpiB (MSEO_22770).
- L-Fucose => L-Fucono-1,5-lactone. L-Fucose + NAD+ <=> L-Fucono-1,5-lactone + NADH + H+ (R08926, EC 1.1.1.122). Catalysed by D-threo-aldose 1-dehydrogenase: MSEO_28180.
- Mannitol <=> D-Fructose. Mannitol + NAD+ <=> D-Fructose + NADH + H+ (R00868, EC 1.1.1.67). Catalysed by mannitol 2-dehydrogenase: uxuB (MSEO_29050), MSEO_29070, MSEO_44240.

Modules complete in this genome
- GDP-L-Fuc biosynthesis, GDP-Man => GDP-L-Fuc (M01016)
- GDP-Man biosynthesis, Fru-6P => GDP-Man (M01000)
